(1,4)-β-D-xylan degradation

Organism: Marchantia polymorpha
Source: MpolymorphaCyc enzyme list, placed on PMN pathways by enzyme name (computationally predicted pathway/genome database)

Reaction steps:
1. a (1→4)-β-D-xylan + n H2O => n (1->4)-β-D-xylan oligosaccharide (EC 3.2.1.8; 3.2.1.8-RXN)
   enzyme: endo-1,4-beta-xylanase, encoded by Mapoly0097s0091
2. a (1->4)-β-D-xylan oligosaccharide + n H2O => n β-D-xylopyranose (EC 3.2.1.37; 3.2.1.37-RXN)
   no enzyme is linked to this step in the database

Genes (1): Mapoly0097s0091

Identifier: PWY-6717
Pathway class: Glycan Degradation; Xylan Degradation
Evidence in the reference record: computational

Summary (from the reference record of this pathway):
Xylan is found in the cell walls of plants and some green and red algae, and is the major constituent of hemicellulose. By far the more common type of xylan is a (1→4)-β-D-xylan, a linear polymer of β-D-xylopyranose residues linked by (1→4) glycosidic bonds. This polysaccharide backbone is often decorated by additional sugars, forming complex polymers such as arabinoxylan and glucuronoxylan. Arabinoxylans have been identified in wheat, rye, barley, oat, rice, sorghum, as well as in some other plants: pangola grass, bamboo shoots and rye grass. Glucuronoxylans and glucuronoarabinoxylans are located mainly in the secondary wall and function as an adhesive by forming covalent and non-covalent bonds with lignin, cellulose and other polymers essential to the integrity of the cell wall. Angiosperm (hardwood) glucuronoxylans also have a high rate of substitution (70–80%) by acetyl groups, at position 2 and/or 3 of the β-D-xylopyranosyl The degradation of cell wall is immensely important in industrial production as a supplement in animal feed, food and beverages, textiles, bleaching and production of biofuels. The main enzymes involved in xylan degradation are the xylanases. These enzymes are produced mainly by microorganisms that break down plant cell walls, but are also present in marine algae, protozoans, crustaceans, insects, snails and seeds of land plants [PMID 9118232]. The principle source of xylanases for the industry are filamentous fungi, since they secrete these enzymes into the medium and their xylanase levels are very high [PMID 15944805]. In recent years there has been a focus on xylanases from extremophiles that can withstand high temperatures and extreme pH found during industrial processes [PMID 21120468]. Due to the complex structure of xylan polymers, degradation requires a number of different types of enzymes working in tandem. These include endoxylanases (EC 3.2.1.8, endo-1,4-β-xylanase; EC 3.2.1.136, glucuronoarabinoxylan endo-1,4-β-xylanase), β-xylosidases (EC 3.2.1.156, oligosaccharide reducing-end xylanase; EC 3.2.1.37, xylan 1,4-β-xylosidase), ferulate esterases (EC 3.1.1.73), acetylxylan esterases (EC 3.1.1.72), α-glucuronidases (EC 3.2.1.139), arabinases (EC 3.2.1.99 and arabinofuranosidases (EC 3.2.1.55).
